One subsystem of EMBL GEMs Urinacoccus massiliensis FC2, a genome-scale metabolic model of Urinacoccus massiliensis FC2: 26 reactions and 6 genes.
The model file names no subsystems; reactions are grouped by the subsystem or pathway that their identifiers have in BiGG, VMH, KEGG or MetaCyc, so a group may be only a fragment of its pathway.

reaction | equation | compartment | EC | gene rule | PMID
4 aminobutyrate reversible transport in via proton symport | 4-Aminobutanoate [extracellular space] + H+ [extracellular space] <=> 4-Aminobutanoate [cytosol] + H+ [cytosol] | several | - | - | -
Acetaldehyde reversible transport | Acetaldehyde [extracellular space] <=> Acetaldehyde [cytosol] | several | - | none (spontaneous) | -
L alanine reversible transport via proton symport | L-Alanine [extracellular space] + H+ [extracellular space] <=> L-Alanine [cytosol] + H+ [cytosol] | several | - | WP_072469895.1 | -
Alanine-Sodium symporter | L-Alanine [extracellular space] + Sodium [extracellular space] => L-Alanine [cytosol] + Sodium [cytosol] | several | - | WP_072469895.1 | -
L arganine reversible transport via proton symport | L-Arginine [extracellular space] + H+ [extracellular space] => L-Arginine [cytosol] + H+ [cytosol] | several | - | - | -
Butyrate transport via proton symport, reversible | Butyrate (n-C4:0) [extracellular space] + H+ [extracellular space] <=> Butyrate (n-C4:0) [cytosol] + H+ [cytosol] | several | - | - | -
Benzoate transport (diffusion) | Benzoate [extracellular space] <=> Benzoate [cytosol] | several | - | none (spontaneous) | -
Lysine/Cadaverine antiporter | 1,5-Diaminopentane [cytosol] + H+ [extracellular space] + L-Lysine [extracellular space] => H+ [cytosol] + L-Lysine [cytosol] + 1,5-Diaminopentane [extracellular space] | several | - | - | -
CO2 transporter via diffusion | CO2 [extracellular space] <=> CO2 [cytosol] | several | - | none (spontaneous) | -
Deoxyribose transport via ABC system | ATP [cytosol] + H2O [cytosol] + Deoxyribose [extracellular space] => ADP [cytosol] + H+ [cytosol] + Phosphate [cytosol] + Deoxyribose [cytosol] | several | - | - | -
Glyceraldehyde facilitated diffusion | D-Glyceraldehyde [extracellular space] <=> D-Glyceraldehyde [cytosol] | several | - | - | -
Glycolate transport via proton symport, reversible | Glycolate [extracellular space] + H+ [extracellular space] <=> Glycolate [cytosol] + H+ [cytosol] | several | - | - | -
Glycine reversible transport via proton symport | Glycine [extracellular space] + H+ [extracellular space] <=> Glycine [cytosol] + H+ [cytosol] | several | - | WP_072469895.1 | -
Glutathione transport | Reduced glutathione [extracellular space] => Reduced glutathione [cytosol] | several | - | - | -
H2O transport via diffusion | H2O [extracellular space] <=> H2O [cytosol] | several | - | none (spontaneous) | -
H2St | Hydrogen sulfide [extracellular space] <=> Hydrogen sulfide [cytosol] | several | - | none (spontaneous) | -
Potassium reversible transport  via proton symport | H+ [extracellular space] + Potassium [extracellular space] => H+ [cytosol] + Potassium [cytosol] | several | - | WP_072469159.1 or WP_072470106.1 | -
Sodium proton antiporter  HNA is 11 | Sodium [cytosol] + H+ [extracellular space] => H+ [cytosol] + Sodium [extracellular space] | several | - | WP_072470248.1 or WP_094230604.1 | -
Ammonia reversible transport | Ammonium [extracellular space] <=> Ammonium [cytosol] | several | - | none (spontaneous) | -
NO transport (diffusion) | Nitric oxide [extracellular space] <=> Nitric oxide [cytosol] | several | - | - | -
O2 transport  diffusion | O2 [extracellular space] <=> O2 [cytosol] | several | - | none (spontaneous) | -
Pantothenate sodium symporter | Sodium [extracellular space] + (R)-Pantothenate [extracellular space] <=> Sodium [cytosol] + (R)-Pantothenate [cytosol] | several | - | - | -
Putrescine/ornithine antiporter | Ornithine [cytosol] + Putrescine [extracellular space] <=> Putrescine [cytosol] + Ornithine [extracellular space] | several | - | WP_072469768.1 | -
Pyridoxine transport via diffusion | Pyridoxine [extracellular space] <=> Pyridoxine [cytosol] | several | - | - | -
Spermidine transport out via proton antiport | Spermidine [cytosol] + H+ [extracellular space] => H+ [cytosol] + Spermidine [extracellular space] | several | - | - | -
Urea transport via facilitate diffusion | Urea [extracellular space] <=> Urea [cytosol] | several | - | - | -

Subsystem: Transport, extracellular